Polypeptide chain elongation in Desulfobacter latus

Class: Protein biosynthesis. Proteins placed by automatic annotation (unreviewed entries).

Other members. Genes: efp (HXW94_05935, A0A850ST21)
